# External stimuli response > gravity > sensing and signalling

Organism: Triticum aestivum
Source: MapMan bin assignment (PLAZA 5.0)

External stimuli response > gravity > sensing and signalling > ubiquitin protein ligase (SGR9) (3):
LOC123145566, LOC123092851, LOC123169827

External stimuli response > gravity > sensing and signalling > signalling protein factor (LAZY) (8):
- LOC123039153 (protein NEGATIVE GRAVITROPIC RESPONSE OF ROOTS-like)
- LOC123055708 (protein NEGATIVE GRAVITROPIC RESPONSE OF ROOTS-like)
- LOC123103756 (protein DEEPER ROOTING 1)
- LOC123111974 (protein DEEPER ROOTING 1)
- LOC123124806 (protein DEEPER ROOTING 1)
- LOC123140061 (protein LAZY 1)
- LOC123146319 (protein LAZY 1)
- LOC123191585 (protein NEGATIVE GRAVITROPIC RESPONSE OF ROOTS-like)

External stimuli response > gravity > sensing and signalling > regulatory protein factor (RLD) (6):
LOC123103647, LOC123072730, LOC123179875, LOC123063587, LOC123185726, LOC123080907

External stimuli response > gravity > sensing and signalling > transcription factor (SHR) (3):
- LOC123052245 (protein SHORT-ROOT 1-like)
- LOC123188153 (protein SHORT-ROOT 1)
- LOC123044387 (protein SHORT-ROOT 1)

External stimuli response > gravity > sensing and signalling > transcription factor (SCR) (6):
LOC123103137 LOC123091567 LOC123086427 LOC123120393 LOC123111333 LOC123096521

External stimuli response > gravity > sensing and signalling > ubiquitin protein ligase (WAV3) (3):
- LOC123043287 (E3 ubiquitin-protein ligase WAV3)
- LOC123187114 (E3 ubiquitin-protein ligase WAV3)
- LOC123051159 (E3 ubiquitin-protein ligase WAV3)

External stimuli response > gravity > sensing and signalling > signalling protein factor (ARG1) (9):
- LOC123138274 (chaperone protein dnaJ 16)
- LOC123145525 (chaperone protein dnaJ 16)
- LOC123128404 (chaperone protein dnaJ 16)
- LOC123157287 (chaperone protein dnaJ 16)
- LOC123165129 (chaperone protein dnaJ 16)
- LOC123160116 (chaperone protein dnaJ 16)
- LOC123078309 (chaperone protein dnaJ 15)
- LOC123061285 (chaperone protein dnaJ 15)
- LOC123149927 (chaperone protein dnaJ 16)

Identifier: 26.3.1
Parent bin: External stimuli response > gravity
Child terms with annotated genes: External stimuli response > gravity > sensing and signalling > ubiquitin protein ligase (SGR9) (3); External stimuli response > gravity > sensing and signalling > signalling protein factor (LAZY) (8); External stimuli response > gravity > sensing and signalling > regulatory protein factor (RLD) (6); External stimuli response > gravity > sensing and signalling > transcription factor (SHR) (3); External stimuli response > gravity > sensing and signalling > transcription factor (SCR) (6); External stimuli response > gravity > sensing and signalling > ubiquitin protein ligase (WAV3) (3); External stimuli response > gravity > sensing and signalling > signalling protein factor (ARG1) (9)
